MapMan bin: Coenzyme metabolism > chlorophyll metabolism > chlorophyll catabolism > PAO-phyllobilin pathway > red chlorophyll catabolite reductase (RCCR)
Species: Brachypodium distachyon
Database: MapMan bin assignment (PLAZA 5.0)
Identifier: 7.13.2.5.4
Parent bin: Coenzyme metabolism > chlorophyll metabolism > chlorophyll catabolism > PAO-phyllobilin pathway

Genes assigned to this bin (2):
- LOC100843855 (red chlorophyll catabolite reductase)
- Bradi2g51592
